A KEGG organism pathway
Organism: Zhouia spongiae (Prokaryotes > Bacteria > Bacteroidota > Zhouia)
Genes are placed on KEGG's reference pathway by orthology. The organism may not use every step.

[Interactions and regulation (reference wiring, genes placed by orthology)]
MQE36_02510 [acrA]/MQE36_06330 [acrA] binds MQE36_02595 [tolC].
lpxA activates KDO2-lipid A.

[Genes]
MQE36_03290: N-acetylmuramoyl-L-alanine amidase [K01448; EC 3.5.1.28]
MQE36_15165: N-acetylmuramoyl-L-alanine amidase [K01448; EC 3.5.1.28]
MQE36_09845: peptidylprolyl isomerase [K03767; EC 5.2.1.8]
MQE36_02510: efflux RND transporter periplasmic adaptor subunit [K03585]
MQE36_06330: efflux RND transporter periplasmic adaptor subunit [K03585]
MQE36_02595: TolC family protein [K12340]
lpxA (MQE36_13755): acyl-ACP--UDP-N-acetylglucosamine O-acyltransferase [K00677; EC 2.3.1.129]

Name of this pathway: Cationic antimicrobial peptide (CAMP) resistance - Zhouia spongiae
KEGG pathway zsp01503
Class: Human Diseases > Drug resistance: antimicrobial
